Benzoate degradation - Brucella sp. 2002734562
KEGG pathway bru00362
Organism: Brucella sp. 2002734562 (Prokaryotes > Bacteria > Alphaproteobacteria > Brucella)
The steps and any description are KEGG's general ones. This genome's genes are matched to them by orthology.
Class: Metabolism > Xenobiotics biodegradation and metabolism

## Reactions
  2-Oxo-2,3-dihydrofuran-5-acetate => 3-Oxoadipate. 2-Oxo-2,3-dihydrofuran-5-acetate + H2O <=> 3-Oxoadipate (R02991, EC 3.1.1.24). Catalysed by 3-oxoadipate enol-lactonase: BFS01_13210.
  Cyclohexane-1-carboxylate => trans-4-Hydroxycyclohexanecarboxylate. Cyclohexane-1-carboxylate + 2 Reduced ferredoxin + Oxygen + 2 H+ <=> trans-4-Hydroxycyclohexanecarboxylate + 2 Oxidized ferredoxin + H2O (R13327, EC 1.14.15.40). Catalysed by 3-phenylpropionate/trans-cinnamate dioxygenase ferredoxin reductase component: BFS01_12815; ferredoxin, 2Fe-2S: BFS01_04980.
  Catechol => 2-Hydroxymuconate semialdehyde. Catechol + Oxygen <=> 2-Hydroxymuconate semialdehyde (R00816, EC 1.13.11.2). Catalysed by catechol 2,3-dioxygenase: BFS01_04115.
  3-Oxoadipate => 3-Oxoadipyl-CoA. Succinyl-CoA + 3-Oxoadipate <=> Succinate + 3-Oxoadipyl-CoA (R02990, EC 2.8.3.6). Catalysed by 3-oxoadipate CoA-transferase, alpha subunit: BFS01_13235; 3-oxoadipate CoA-transferase, beta subunit: BFS01_13240.
  3-Oxoadipyl-CoA => Succinyl-CoA + Acetyl-CoA. Succinyl-CoA + Acetyl-CoA <=> CoA + 3-Oxoadipyl-CoA (R00829, EC 2.3.1.174). Catalysed by 3-oxoadipyl-CoA thiolase: BFS01_13245.
  3,4-Dihydroxybenzoate => 3-Carboxy-cis,cis-muconate. 3,4-Dihydroxybenzoate + Oxygen <=> 3-Carboxy-cis,cis-muconate (R01631, EC 1.13.11.3). Catalysed by protocatechuate 3,4-dioxygenase, alpha subunit: BFS01_13195; protocatechuate 3,4-dioxygenase, beta subunit: BFS01_13200.
  3-Carboxy-cis,cis-muconate => 2-Carboxy-2,5-dihydro-5-oxofuran-2-acetate. 2-Carboxy-2,5-dihydro-5-oxofuran-2-acetate <=> 3-Carboxy-cis,cis-muconate (R03307, EC 5.5.1.2). Catalysed by 3-carboxy-cis,cis-muconate cycloisomerase: BFS01_13190.
  2-Carboxy-2,5-dihydro-5-oxofuran-2-acetate <=> 2-Oxo-2,3-dihydrofuran-5-acetate. 2-Carboxy-2,5-dihydro-5-oxofuran-2-acetate <=> 2-Oxo-2,3-dihydrofuran-5-acetate + CO2 (R03470, EC 4.1.1.44). Catalysed by 4-carboxymuconolactone decarboxylase: BFS01_13205.
  4-Hydroxybenzoate <=> 3,4-Dihydroxybenzoate. 4-Hydroxybenzoate + Oxygen + NADPH + H+ <=> 3,4-Dihydroxybenzoate + NADP+ + H2O (R01298, EC 1.14.13.2). Catalysed by p-hydroxybenzoate 3-monooxygenase: BFS01_13220.
  3-Hydroxypimeloyl-CoA => 3-Oxopimeloyl-CoA. 3-Hydroxypimeloyl-CoA + NAD+ <=> 3-Oxopimeloyl-CoA + NADH + H+ (R05305, EC 1.1.1.35). Catalysed by 3-hydroxyacyl-CoA dehydrogenase / enoyl-CoA hydratase / 3-hydroxybutyryl-CoA epimerase: BFS01_12515.
  Glutaryl-CoA => Crotonoyl-CoA. Glutaryl-CoA + Electron-transferring flavoprotein <=> Crotonoyl-CoA + Reduced electron-transferring flavoprotein + CO2 (R02488, EC 1.3.8.6). Catalysed by glutaryl-CoA dehydrogenase: BFS01_05285.
  Crotonoyl-CoA => (S)-3-Hydroxybutanoyl-CoA. (S)-3-Hydroxybutanoyl-CoA <=> Crotonoyl-CoA + H2O (R03026, EC 4.2.1.17). Catalysed by enoyl-CoA hydratase: BFS01_10410, BFS01_15305; 3-hydroxyacyl-CoA dehydrogenase / enoyl-CoA hydratase / 3-hydroxybutyryl-CoA epimerase: BFS01_12515.
  (S)-3-Hydroxybutanoyl-CoA => Acetoacetyl-CoA. (S)-3-Hydroxybutanoyl-CoA + NADP+ <=> Acetoacetyl-CoA + NADPH + H+ (R01976, EC 1.1.1.157). Catalysed by 3-hydroxybutyryl-CoA dehydrogenase: BFS01_09380, BFS01_11435, BFS01_15300.
  Acetoacetyl-CoA => Acetyl-CoA. 2 Acetyl-CoA <=> CoA + Acetoacetyl-CoA (R00238, EC 2.3.1.9). Catalysed by acetyl-CoA C-acetyltransferase: BFS01_08475, BFS01_12510, BFS01_14120.
  3-Sulfocatechol => 2-Hydroxymuconate. 3-Sulfocatechol + Oxygen + H2O <=> 2-Hydroxymuconate + Sulfite (R07795, EC 1.13.11.2). Catalysed by catechol 2,3-dioxygenase: BFS01_04115.
